MapMan bin: Vesicle trafficking > retrograde trafficking > Coat protein I (COPI) coatomer machinery > coat protein recruiting > ARF-GTPase guanyl-nucleotide exchange > ARF-GEF factor (GBF)
Species: Marchantia polymorpha
Database: MapMan bin assignment (MapMan store resource 538)
Identifier: 22.2.1.2.2.1
Parent bin: Vesicle trafficking > retrograde trafficking > Coat protein I (COPI) coatomer machinery > coat protein recruiting > ARF-GTPase guanyl-nucleotide exchange

Genes assigned to this bin (1):
- mapoly0100s0023
